Carbohydrate-active enzymes of one genome, by CAZy family (JGI protein ids).
Glycoside Hydrolases (GH) in 207 proteins; GlycosylTransferases (GT) in 106 proteins; Polysaccharide Lyases (PL) in 9 proteins; Carbohydrate Esterases (CE) in 22 proteins; Auxiliary Activitys (AA) in 77 proteins; Carbohydrate-Binding Modules (CBM) in 20 proteins

GH2 (2): 10749535; 3092296
GH3 (2): 10999866; 7403799
GH5 (37): 11770144; 3057447; 7396317; 3117435; 3093268; 3098500; 9363716; 11628203; 3101103; 2309159; 7406024; 3095375; 9363688; 3060015; 3052939; 11758055; 3140804; 9461017; 3096216; 3166947; 3056187; 7385763; 11204577; 3048830; 11742247; 8683439; 3164000; 3108113; 7409217; 9984010; 7404180; 3102526; 10338122; 3099016; 10496754; 11760965; 3047125
GH7 (6): 3110101; 3102615; 3110584; 3102624; 3125298; 3113199
GH10 (7): 3114130; 10395600; 3140735; 10390430; 3051515; 7396755; 3140298
GH12 (4): 3135121; 8190501; 631674; 3135794
GH13 (2): 11772375; 3095604
GH13+GH133 (1): 3098661
GH13+GT5 (3): 7406317; 3117666; 3111188
GH15 (2): 7409451; 3101800
GH16 (8): 11684117; 3120814; 11783428; 8539456; 11225578; 8890417; 3109292; 7963177
GH17 (6): 11619885; 7792490; 3100975; 3040558; 11379699; 3150254
GH18 (42): 3101374; 3101195; 11653033; 11168805; 10761602; 7920817; 3102986; 3066503; 3117772; 8999718; 7393652; 3093321; 11794862; 7384087; 3104460; 3102993; 7390005; 2704481; 7398787; 3083666; 7383725; 3097598; 10159018; 9382547; 3110030; 7400920; 3108171; 3136235; 10045313; 7391422; 11623396; 11746582; 11800448; 10528116; 10701956; 3116756; 2898092; 3026670; 11733483; 11556583; 3103777; 3108854
GH20 (1): 3109768
GH23 (1): 3117045
GH26 (11): 358271; 3118818; 3099176; 3107106; 3093502; 7403670; 7402453; 7403618; 9532346; 3105160; 3106687
GH27 (4): 11201588; 10944186; 2457111; 11105730
GH27+CBM35 (3): 7399321; 2396890; 2457093
GH31 (9): 7394812; 7409399; 2987813; 7405880; 7394040; 2919439; 3100085; 3112534; 3092804
GH32 (2): 11684327; 11790069
GH35 (1): 3093471
GH36 (1): 7384627
GH37 (2): 8469178; 3120371
GH38 (1): 11756702
GH43 (1): 3118294
GH45 (1): 3159520
GH47 (9): 3097436; 3099803; 3116458; 9393014; 11782730; 9002430; 11782718; 7419107; 8747885
GH63 (1): 3123929
GH71 (3): 3072225; 2359636; 11174704
GH72+CBM43 (2): 3157871; 7407310
GH76 (4): 8990570; 7402860; 9938023; 9906727
GH79 (7): 3119284; 3141264; 11623658; 3138375; 7403813; 7406183; 7409487
GH81 (2): 3101887; 3101902
GH85 (1): 3099502
GHnc (16): 11780318; 2859119; 11699465; 3096542; 10886011; 2938989; 3116612; 2993001; 7833871; 7392930; 3127370; 7400582; 3111598; 2974061; 9364702; 10886134
GT1 (27): 3048938; 7399965; 3119712; 2282237; 3103120; 2281892; 7401629; 3088654; 3094611; 3056080; 7392200; 7387395; 7408423; 3112944; 7408750; 3094219; 3114003; 7398263; 11067493; 3106679; 3103621; 3114140; 7395851; 3047470; 7393162; 7387922; 3113340
GT2 (11): 3120805; 7403529; 3117956; 3117246; 7409040; 3092770; 11634992; 3119218; 2825968; 7400281; 3117768
GT3 (1): 8050289
GT4 (3): 7408370; 11646669; 10931929
GT8 (1): 7956967
GT10 (1): 3122194
GT15 (3): 3146365; 9942607; 11469977
GT20 (2): 3103822; 7868002
GT21 (1): 3121881
GT22 (7): 9191201; 3123623; 11642098; 11624265; 9569640; 7817660; 11635602
GT24 (1): 3102905
GT31 (5): 7385719; 3098319; 11750746; 3098365; 3118218
GT32 (3): 1686064; 3116481; 7403596
GT35 (1): 3116528
GT39 (4): 1224655; 11688298; 3099219; 7407000
GT41 (2): 2305910; 2901104
GT43 (2): 2525343; 3075297
GT48 (3): 3120222; 3065863; 3105871
GT49 (1): 10891102
GT50 (1): 2642206
GT57 (2): 3118209; 10931955
GT59 (1): 10867243
GT66 (1): 3123732
GT69 (2): 11624317; 9333844
GT71 (7): 11671027; 11692138; 7684482; 7385250; 7400369; 3123105; 10784795
GT76 (1): 8035331
GT90 (6): 8872008; 11232618; 3093217; 3107378; 7408551; 3117481
GT139 (1): 3167425
GTnc (2): 10755617; 3126052
PL1 (2): 7403871; 3096755
PL3 (6): 7394450; 7873617; 8248885; 916471; 11153866; 381104
PL35 (1): 3146080
CE4 (13): 9174632; 9190215; 3164809; 10775066; 3118039; 8419775; 9410654; 3149283; 11045392; 3119745; 11078054; 3119206; 3166594
CE5 (2): 3116697; 3103996
CE8 (4): 11504504; 10742759; 3116562; 3092748
CEnc (3): 11725133; 8664465; 10747277
AA1 (11): 2748464; 3121716; 3119380; 3106938; 3100568; 3121738; 3109996; 9303886; 3102088; 7407467; 11418032
AA2 (3): 3067156; 3075418; 11626090
AA3 (55): 3114803; 3120153; 11008097; 7403301; 7408758; 3111459; 3118733; 3104624; 3105762; 7402830; 3115768; 7408498; 7699397; 11650337; 7403971; 3092050; 7405214; 3116039; 3108218; 3088999; 3104374; 3098712; 7960726; 7405071; 3121701; 3096440; 11628551; 3098211; 3101592; 3101692; 7406312; 7407896; 3123264; 3092415; 7407126; 3123160; 3115434; 3110105; 3121908; 3101524; 3103319; 7407184; 3102954; 7407468; 3119229; 3106476; 7408544; 3106481; 3096962; 3111934; 3123506; 3115223; 7409123; 3099588; 11762847
AA5 (4): 3118626; 3110428; 11784484; 3168434
AA6 (1): 7405477
AA9 (3): 3105200; 10051878; 11001883
CBM12 (1): 7404669
CBM13 (1): 8774300
CBM21 (3): 7385048; 7385142; 3125906
CBM48 (2): 7403209; 2176320
CBM48+GH13 (1): 11645622
CBM50 (1): 7696314
CBM63 (6): 3101682; 7938978; 8608045; 11342271; 11424367; 3151198

Name of this entry: Phakopsora pachyrhizi K8108 v2.0 (PhapaK8108).